Phospholipid metabolism in Quadrisphaera granulorum

Class: Lipid metabolism. Proteins placed by automatic annotation (unreviewed entries).

Other members. Genes: BXY45_12458 (A0A315ZXC1), BXY45_106138 (A0A316ACS6)
